Pathway: Bacterial secretion system - Streptococcus gallolyticus UCN34
KEGG pathway sga03070
Organism: Streptococcus gallolyticus UCN34 (Prokaryotes > Bacteria > Bacilli > Streptococcus)
Projected from a reference pathway through KEGG orthologs, so not all of it need apply to this organism.
Class: Environmental Information Processing > Membrane transport

## Genes
- secE (GALLO_0132): preprotein translocase, SecE subunit [K03073]
- secG (GALLO_1624): protein translocase subunit SecG [K03075]
- secY (GALLO_0070): preprotein translocase, SecY subunit [K03076]
- yajC (GALLO_0204): preprotein translocase subunit YajC [K03210]
- GALLO_1814: putative conserved membrane protein [K03217]
- GALLO_2078: conserved hypothetical membrane protein [K03217]
- secA (GALLO_1890): Putative translocase binding subunit (secA) [K03070; EC 7.4.2.8]
- GALLO_1546: Putative signal recognition particle (SRP)-docking protein [K03110]
- ffh (GALLO_1078): signal recognition particle protein [K03106; EC 3.6.5.4]
